UBQLN3
Organism: Homo sapiens
Evidence: text mining, prediction, high-throughput screens or automatic expansion of pathway diagrams; not curated as such by hand
Identifier: Q9H347
Protein name: Ubiquilin-3

Text-mined or predicted regulation:
- Transcription factors without a cited paper, each regulates transcription of UBQLN3: CTCF [PAZAR, DoRothEA confidence D]

Intercellular roles and location: intracellular